Pathway: Carbon fixation pathways in prokaryotes - Candidatus Nitronauta litoralis
KEGG pathway nli00720
Organism: Candidatus Nitronauta litoralis (Prokaryotes > Bacteria > Nitrospinota > Nitronauta)
The steps and any description are KEGG's general ones. This genome's genes are matched to them by orthology.
Only part of this genome's gene assignments is listed here.
Class: Metabolism > Energy metabolism

Reductive citrate cycle (Arnon-Buchanan cycle) (module M00173, partly present)
Step 1: Acetyl-CoA => Pyruvate. 2 Reduced ferredoxin + Acetyl-CoA + CO2 + 2 H+ <=> 2 Oxidized ferredoxin + Pyruvate + CoA (R01196, EC 1.2.7.1). Catalysed by pyruvate ferredoxin oxidoreductase alpha subunit: G3M70_06755, G3M70_07775, G3M70_13170; pyruvate ferredoxin oxidoreductase beta subunit: G3M70_06750, G3M70_07780, G3M70_13165; pyruvate ferredoxin oxidoreductase delta subunit: G3M70_07790; pyruvate ferredoxin oxidoreductase gamma subunit: G3M70_06760, G3M70_07785, G3M70_13160.
Step 2: Pyruvate => Phosphoenolpyruvate. ATP + Pyruvate + Orthophosphate <=> AMP + Phosphoenolpyruvate + Diphosphate (R00206, EC 2.7.9.1). Catalysed by pyruvate, orthophosphate dikinase: G3M70_05365.
Step 3: Phosphoenolpyruvate => Oxaloacetate. Reaction R00345.
Step 4: Oxaloacetate => (S)-Malate. (S)-Malate + NAD+ <=> Oxaloacetate + NADH + H+ (R00342, EC 1.1.1.37). Catalysed by malate dehydrogenase: mdh (G3M70_05835).
Step 5: (S)-Malate <=> Fumarate. (S)-Malate <=> Fumarate + H2O (R01082, EC 4.2.1.2). Catalysed by fumarate hydratase, class II: fumC (G3M70_05670).
Step 6: Fumarate <=> Succinate. Quinone + Succinate <=> Hydroquinone + Fumarate (R02164, EC 1.3.5.1). Catalysed by succinate dehydrogenase flavoprotein subunit: sdhA (G3M70_01180), G3M70_12785; succinate dehydrogenase iron-sulfur subunit: sdhB (G3M70_01175), sdhB (G3M70_12790); succinate dehydrogenase cytochrome b subunit: G3M70_01185, G3M70_12795.
Step 7: Succinate => Succinyl-CoA. ATP + Succinate + CoA <=> ADP + Orthophosphate + Succinyl-CoA (R00405, EC 6.2.1.5). Catalysed by succinyl-CoA synthetase alpha subunit: sucD (G3M70_13190); succinyl-CoA synthetase beta subunit: sucC (G3M70_13195).
Step 8: Succinyl-CoA => 2-Oxoglutarate. Reaction R01197.
Step 9: 2-Oxoglutarate => Isocitrate. Isocitrate + NADP+ <=> 2-Oxoglutarate + CO2 + NADPH + H+ (R00267, EC 1.1.1.42). Catalysed by isocitrate dehydrogenase: G3M70_17595.
Step 10: Isocitrate => cis-Aconitate. Isocitrate <=> cis-Aconitate + H2O (R01900, EC 4.2.1.3). Catalysed by aconitate hydratase: G3M70_16640.
Step 11: cis-Aconitate => Citrate. Citrate <=> cis-Aconitate + H2O (R01325, EC 4.2.1.3). Catalysed by aconitate hydratase: G3M70_16640.
Step 12: Citrate => (3S)-Citryl-CoA. Reaction R01322.
Step 13: (3S)-Citryl-CoA => Oxaloacetate + Acetyl-CoA. Reaction R00354.

Reductive acetyl-CoA pathway (Wood-Ljungdahl pathway) (module M00377, partly present)
Step 1: CO2 => CO. Reaction R07157.
Step 2: From the substrate of step 1: CO2 => Formate. Formate + NADP+ <=> CO2 + NADPH + H+ (R00134, EC 1.17.1.10). Catalysed by formate dehydrogenase (NADP+) alpha subunit: G3M70_15040.
Step 3: Formate + Tetrahydrofolate => 10-Formyltetrahydrofolate. Tetrahydrofolate + Formate + ATP <=> ADP + Orthophosphate + 10-Formyltetrahydrofolate (R00943, EC 6.3.4.3). Catalysed by formate--tetrahydrofolate ligase: G3M70_06970.
Step 4: 10-Formyltetrahydrofolate => 5,10-Methenyltetrahydrofolate. 5,10-Methenyltetrahydrofolate + H2O <=> 10-Formyltetrahydrofolate + H+ (R01655, EC 3.5.4.9). Catalysed by methylenetetrahydrofolate dehydrogenase (NADP+) / methenyltetrahydrofolate cyclohydrolase: folD (G3M70_03010).
Step 5: 5,10-Methenyltetrahydrofolate => 5,10-Methylenetetrahydrofolate. 5,10-Methylenetetrahydrofolate + NADP+ <=> 5,10-Methenyltetrahydrofolate + NADPH (R01220, EC 1.5.1.5). Catalysed by methylenetetrahydrofolate dehydrogenase (NADP+) / methenyltetrahydrofolate cyclohydrolase: folD.
Step 6: 5,10-Methylenetetrahydrofolate => 5-Methyltetrahydrofolate. 5-Methyltetrahydrofolate + NAD+ <=> 5,10-Methylenetetrahydrofolate + NADH + H+ (R07168, EC 1.5.1.54). Catalysed by methylenetetrahydrofolate reductase (NADH): metF (G3M70_16755).
Step 7: CO + 5-Methyltetrahydrofolate => Tetrahydrofolate + Acetyl-CoA. Reaction R02289 then R08433 or R10243.

Further reactions
Acetyl-CoA => Malonyl-CoA. ATP + Acetyl-CoA + HCO3- <=> ADP + Orthophosphate + Malonyl-CoA (R00742, EC 6.4.1.2). Catalysed by acetyl-CoA carboxylase carboxyl transferase subunit alpha: G3M70_01315; acetyl-CoA carboxylase carboxyl transferase subunit beta: G3M70_15215.
Acetoacetyl-CoA => Acetyl-CoA. 2 Acetyl-CoA <=> CoA + Acetoacetyl-CoA (R00238, EC 2.3.1.9). Catalysed by acetyl-CoA C-acetyltransferase: G3M70_06850.
Acetate => Acetyl-CoA. ATP + Acetate + CoA <=> AMP + Diphosphate + Acetyl-CoA (R00235, EC 6.2.1.1). Catalysed by acetyl-CoA synthetase: acs (G3M70_15850).
